Organism: Pleurocapsa PCC 7327, genome GCF_000317025.1 (Cyanobacteriota); 4 of 11 orthologous groups of one pathway present.

- Gld, Glucose 1-dehydrogenase (COG2303; EC 1.1.5.9): PLE7327_RS01210 (WP_015142032.1, 514 aa), PLE7327_RS06250 (WP_015143015.1, 496 aa), PLE7327_RS20840 (WP_015145745.1, 526 aa)
- GntK, Gluconate kinase (COG3265; EC 2.7.1.12): PLE7327_RS15970 (WP_015144839.1, 178 aa)
- GntF, Gluconate kinase (COG1070; EC 2.7.1.12): PLE7327_RS02870 (WP_015142357.1, 420 aa)
- Gad, Gluconate dehydratase (COG4948; EC 4.2.1.39): PLE7327_RS04005 (WP_015142581.1, 354 aa), PLE7327_RS09675 (WP_015143659.1, 305 aa)
Not found in this genome: Gdh (COG1063), Gnl (COG3386), CutA (COG1529), CutB (COG1319), CutC (COG2080), GckA (COG2379), GarK (COG1929)

Pathway or system: Non-phosphorylated Entner-Doudoroff pathway.
